NAD metabolism in Blautia wexlerae ERR1022377
Subsystem of AGORA2 Blautia wexlerae ERR1022377, a genome-scale metabolic model of Blautia wexlerae ERR1022377, version 2.01. It holds 16 reactions and 13 genes.

reaction | equation | compartment | EC | gene rule | PMID
L-aspartate oxidase | L-aspartate + H2O + O2 -> Hydrogen peroxide + Ammonium + Oxaloacetate | cytosol | 1.4.3.16 | ERR1022377.contigs.RAST.CDS.1313 or ERR1022377.contigs.RAST.CDS.3076 | -
L-aspartate oxidase | L-aspartate + Fumarate -> H+ + Iminoaspartate + Succinate | cytosol | 1.4.3.16 | - | -
quinolinate synthase | Dihydroxyacetone phosphate + Iminoaspartate -> 2 H2O + phosphate + quinolinate(2-) | cytosol | 4.1.99.- | ERR1022377.contigs.RAST.CDS.3079 | -
Nicotinate-Nucleotide Diphosphorylase (Carboxylating) | 2 H+ + 5-Phospho-alpha-D-ribose 1-diphosphate + quinolinate(2-) -> CO2 + Nicotinate D-ribonucleotide + Diphosphate | cytosol | 2.4.2.19 | ERR1022377.contigs.RAST.CDS.3077 | -
Nicotinate-Nucleotide Adenylyltransferase | ATP + H+ + Nicotinate D-ribonucleotide -> Deamino-NAD+ + Diphosphate | cytosol | 2.7.7.1, 2.7.7.18 | ERR1022377.contigs.RAST.CDS.1262 | -
NAD synthase (nh3) | ATP + Deamino-NAD+ + Ammonium -> AMP + H+ + NAD+ + Diphosphate | cytosol | 6.3.1.5, 6.3.5.1 | ERR1022377.contigs.RAST.CDS.3541 | -
NAD Synthase (Glutamine-Hydrolysing) | ATP + Deamino-NAD+ + L-glutamine + H2O -> AMP + L-glutamate + H+ + NAD+ + Diphosphate | cytosol | 6.3.5.1 | ERR1022377.contigs.RAST.CDS.3541 | -
Nicotinate-nucleotide dimethylbenzimidazole phosphoribosyltransferase | 5,6-Dimethylbenzimidazole + Nicotinate D-ribonucleotide -> N1-(5-Phospho-alpha-D-ribosyl)-5,6-dimethylbenzimidazole + H+ + Nicotinate | cytosol | 2.4.2.21 | ERR1022377.contigs.RAST.CDS.1819 | -
NAPRTase | H+ + Nicotinate + 5-Phospho-alpha-D-ribose 1-diphosphate -> Nicotinate D-ribonucleotide + Diphosphate | cytosol | 2.4.2.11 | ERR1022377.contigs.RAST.CDS.2687 | -
Nicotinate D-Ribonucleotide Phosphohydrolase | H2O + Nicotinate D-ribonucleotide -> Nicotinate D-ribonucleoside + phosphate | cytosol | 3.1.3.-, 3.1.3.5 | ERR1022377.contigs.RAST.CDS.1605 | -
nucleotide phosphatase | H+ + Nicotinate + alpha-D-Ribose 1-phosphate <-> Nicotinate D-ribonucleoside + phosphate | cytosol | 2.4.2.1 | ERR1022377.contigs.RAST.CDS.1668 or ERR1022377.contigs.RAST.CDS.1045 | -
L-aspartate oxidase | L-aspartate + O2 -> Hydrogen peroxide + H+ + Iminoaspartate | cytosol | 1.4.3.16 | ERR1022377.contigs.RAST.CDS.3076 or ERR1022377.contigs.RAST.CDS.1313 | -
NAD Kinase | ATP + NAD+ -> ADP + H+ + NADP+ | cytosol | 2.7.1.23 | ERR1022377.contigs.RAST.CDS.2841 | -
NAD kinase (dTTP) | dTTP + NAD+ -> dTDP + H+ + NADP+ | cytosol | 2.7.1.23 | ERR1022377.contigs.RAST.CDS.2841 | -
Purine-Nucleoside Phosphorylase | phosphate + N-Ribosylnicotinamide <-> H+ + Nicotinamide + alpha-D-Ribose 1-phosphate | cytosol | 2.4.2.-, 2.4.2.1 | ERR1022377.contigs.RAST.CDS.1668 or ERR1022377.contigs.RAST.CDS.1045 | -
nicotinamidase | H2O + Nicotinamide -> Nicotinate + Ammonium | cytosol | 3.5.1.19 | ERR1022377.contigs.RAST.CDS.2776 | -

Genes: ERR1022377.contigs.RAST.CDS.1313, ERR1022377.contigs.RAST.CDS.3076, ERR1022377.contigs.RAST.CDS.2841, ERR1022377.contigs.RAST.CDS.3541, ERR1022377.contigs.RAST.CDS.2687, ERR1022377.contigs.RAST.CDS.2776, ERR1022377.contigs.RAST.CDS.1262, ERR1022377.contigs.RAST.CDS.1819, ERR1022377.contigs.RAST.CDS.3077, ERR1022377.contigs.RAST.CDS.1668, ERR1022377.contigs.RAST.CDS.1045, ERR1022377.contigs.RAST.CDS.1605, ERR1022377.contigs.RAST.CDS.3079